UDP-N-acetyl-alpha-D-glucosamine biosynthesis in Corynebacterium frankenforstense DSM 45800

Class: Nucleotide-sugar biosynthesis. Proteins placed by automatic annotation (unreviewed entries).

Sub-pathway: UDP-N-acetyl-alpha-D-glucosamine from N-acetyl-alpha-D-glucosamine 1-phosphate
Step 1 of 1: UDP-N-acetylglucosamine diphosphorylase (EC 2.7.7.23); glucosamine-1-phosphate N-acetyltransferase (EC 2.3.1.157). Genes: glmU (CFRA_03875, A0A1L7CRV3)
  N-acetyl-alpha-D-glucosamine 1-phosphate + UTP + H(+) = UDP-N-acetyl-alpha-D-glucosamine + diphosphate [RHEA:13509]
  alpha-D-glucosamine 1-phosphate + acetyl-CoA = N-acetyl-alpha-D-glucosamine 1-phosphate + CoA + H(+) [RHEA:13725]
